Organism: Virgibacillus pantothenticus. Proteins placed by automatic annotation (unreviewed entries).

Member: glycerol-3-phosphate dehydrogenase [NAD(P)(+)] (EC 1.1.1.94); glycerol-3-phosphate dehydrogenase (NAD(+)) (EC 1.1.1.8). Genes: gpsA (AFK71_18575, A0A0L0QP30)
  sn-glycerol 3-phosphate + NAD(+) = dihydroxyacetone phosphate + NADH + H(+) [RHEA:11092]
  sn-glycerol 3-phosphate + NADP(+) = dihydroxyacetone phosphate + NADPH + H(+) [RHEA:11096]

Pathway: glycerophospholipid metabolism (membrane lipid metabolism) in Virgibacillus pantothenticus.
